Organism: Beta vulgaris subsp. vulgaris
Source: MapMan bin assignment (MapMan store resource 534)

Genes assigned to this bin (2):
- bv6_129520_qahu
- bv6_131870_yejt

MapMan bin: Plant reproduction > fertilization > karyogamy factor (GEX1)
Identifier: 28.3.6
Parent bin: Plant reproduction > fertilization
